EMBL GEMs Desulfoluna spongiiphila AA1: Nitrogen metabolism
Organism: Desulfoluna spongiiphila AA1
5 reactions and 5 genes.
The model file names no subsystems; reactions are grouped by the subsystem or pathway that their identifiers have in BiGG, VMH, KEGG or MetaCyc, so a group may be only a fragment of its pathway.

reaction | equation | compartment | EC | gene rule | PMID
GLYCL 2 | CO2 + 5,10-Methylenetetrahydrofolate + NADH + Ammonium => Glycine + NAD+ + 5,6,7,8-Tetrahydrofolate | cytosol | 2.1.2.10 | WP_092212612.1 | -
Nitric oxide reductase (rubredoxin) | 2 H+ + 2 Nitric oxide + 2 Rubredoxin reduced => H2O + Nitrous oxide + 2 Rubredoxin oxidized | cytosol | - | WP_092207853.1 and WP_092207855.1 | -
Nitrous oxide reductase (nadh) | H+ + Nitrous oxide + NADH => H2O + NAD+ + Nitrogen | cytosol | 1.7.99.6 | WP_092207761.1 | -
Nitric Oxide reductase (cytochrome b) periplasmic | Menaquinol 8 [cytosol] + 2 Nitric oxide [periplasm] => Menaquinone 8 [cytosol] + H2O [periplasm] + Nitrous oxide [periplasm] | several | - | WP_092210346.1 | -
Nitrite Reductase (Ubiquinole-8, periplasm) | 3 Ubiquinol-8 [cytosol] + 2 H+ [periplasm] + Nitrite [periplasm] => 3 Ubiquinone-8 [cytosol] + 2 H2O [periplasm] + Ammonium [periplasm] | several | - | - | -

Genes: WP_092212612.1, WP_092207761.1, WP_092207853.1, WP_092207855.1, WP_092210346.1